# erbb3b
Organism: Danio rerio

Ligands in cell-cell communication lists:
1. nrg1: listed by CellChatDB; NRG signalling; secreted signaling; KEGG: mmu04012
2. nrg2a: listed by CellChatDB; NRG signalling; secreted signaling; KEGG: mmu04012
3. nrg2b: listed by CellChatDB; NRG signalling; secreted signaling; KEGG: mmu04012